Organism: Cytobacillus dafuensis. Proteins placed by automatic annotation (unreviewed entries).

Sub-pathway: IMP from hypoxanthine
Step 1 of 1: hypoxanthine phosphoribosyltransferase (EC 2.4.2.8). Genes: hpt (FSZ17_00385, A0A5B8Z2S2)
  IMP + diphosphate = hypoxanthine + 5-phospho-alpha-D-ribose 1-diphosphate [RHEA:17973]
  GMP + diphosphate = guanine + 5-phospho-alpha-D-ribose 1-diphosphate [RHEA:25424]

Pathway: IMP biosynthesis via salvage pathway (purine metabolism) in Cytobacillus dafuensis.
